Pathway: Two-component system - Aquifex aeolicus
KEGG pathway aae02020
Organism: Aquifex aeolicus (Prokaryotes > Bacteria > Aquificota > Aquifex)
Derived from the reference map by orthology, which does not show that the pathway is active here.
Class: Environmental Information Processing > Signal transduction

Interactions and regulation (reference wiring, genes placed by orthology)
Orthophosphate is linked to hksP2 (relation type not given).
Nitrogen is linked to hksP3 (relation type not given).
hksP3 activates ntrC4 by phosphorylation.
ntrC4 induces expression of nifA.
rpoN induces expression of ppdD1/fimZ.
Hydrogen is linked to mbhS3 (relation type not given).
flgM inhibits fliA.

Genes
hksP2 (aq_316): histidine kinase sensor protein [K07636; EC 2.7.13.3]
pstS (aq_2016): phosphate-binding periplasmic protein [K02040]
htrA (aq_1450): periplasmic serine protease [K04771; EC 3.4.21.107]
aq_1133: putative protein [K07796]
czcB1 (aq_1132): cation efflux system (czcB-like) [K07798]
acrD2 (aq_1122): cation efflux system (AcrB/AcrD/AcrF family) [K07787]
fliC (aq_1998): flagellin [K02406]
fliA (aq_1218): RNA polymerase sigma factor FliA [K02405]
motA (aq_1003): flagellar motor protein MotA [K02556]
ctaA (aq_153): heme O oxygenase [K02259; EC 1.17.99.9]
dnaA (aq_322): chromosome replication initiator protein DnaA [K02313]
glnB (aq_109): nitrogen regulatory PII protein [K04751]
glnA (aq_111): glutamine synthetase [K01915; EC 6.3.1.2]
hksP3 (aq_905): histidine kinase sensor protein [K13598; EC 2.7.13.3]
ntrC4 (aq_164): transcriptional regulator (NtrC family) [K13599]
nifA (aq_218): transcriptional regulator (NifA family) [K02584]
rpoN (aq_599): RNA polymerase sigma factor RpoN [K03092]
ppdD1 (aq_1432): pilin [K02650]
fimZ (aq_1433): minor pilin [K02650]
mbhS3 (aq_802): hydrogenase small subunit [K23548; EC 1.12.99.6]
mbhS1 (aq_660): hydrogenase small subunit [K06282; EC 1.12.99.6]
mbhS2 (aq_965): hydrogenase small subunit [K06282; EC 1.12.99.6]
mbhL1 (aq_662): hydrogenase large subunit [K06281; EC 1.12.99.6]
mbhL2 (aq_960): hydrogenase large subunit [K06281; EC 1.12.99.6]
hoxZ (aq_665): Ni/Fe hydrogenase B-type cytochrome subunit [K03620]
petA (aq_045): Rieske-I iron sulfur protein [K00411; EC 7.1.1.8]
petB (aq_044): cytochrome b [K00412]
cyc (aq_042): cytochrome c [K00413]
cycB2 (aq_1550): cytochrome c552 [K08738]
cydA (aq_1357): cytochrome oxidase d subunit I [K00425; EC 7.1.1.7]
cydB (aq_1358): cytochrome oxidase d subunit II [K00426; EC 7.1.1.7]
aq_1059: putative protein [K12340]
aq_1093: putative protein [K12340]
aq_1332: hypothetical protein [K12340]
aq_699: hypothetical protein [K12340]
otnA (aq_505): polysaccharide biosynthesis protein [K01991]
flgM (aq_357a): anti sigma factor FlgM [K02398]
